Heme O biosynthesis in Ammoniphilus oxalaticus

Class: Porphyrin-containing compound metabolism. Proteins placed by automatic annotation (unreviewed entries).

Sub-pathway: heme O from protoheme
Step 1 of 1: heme o synthase (EC 2.5.1.141). Genes: ctaB (BEP19_14055, A0A419SEI3)
  heme b + (2E,6E)-farnesyl diphosphate + H2O = Fe(II)-heme o + diphosphate [RHEA:28070]
